Organism: Brassica napus
Source: MapMan bin assignment (PLAZA 5.0)

Genes assigned to this bin (4):
A06p31050, A09p08650, C03p61910, C09p09760

MapMan bin: Nucleotide metabolism > pyrimidines > catabolism > beta-ureidopropionase (PYD3)
Identifier: 6.2.4.5
Parent bin: Nucleotide metabolism > pyrimidines > catabolism
